Pyridoxal 5'-phosphate biosynthesis in Bacillus safensis

Class: Cofactor biosynthesis. Proteins placed by automatic annotation (unreviewed entries).

Member: pyridoxal 5'-phosphate synthase (glutamine hydrolyzing) (EC 4.3.3.6). Genes: pdxS (FX981_01527, A0A498U1U9)
  aldehydo-D-ribose 5-phosphate + D-glyceraldehyde 3-phosphate + L-glutamine = pyridoxal 5'-phosphate + L-glutamate + phosphate + 3 H2O + H(+) [RHEA:31507]
Member: pyridoxal 5'-phosphate synthase (glutamine hydrolyzing) (EC 4.3.3.6); glutaminase (EC 3.5.1.2). Genes: pdxT (FX981_01526, A0A5C0WGY9)
  aldehydo-D-ribose 5-phosphate + D-glyceraldehyde 3-phosphate + L-glutamine = pyridoxal 5'-phosphate + L-glutamate + phosphate + 3 H2O + H(+) [RHEA:31507]
  L-glutamine + H2O = L-glutamate + NH4(+) [RHEA:15889]
